Protein modification > lipidation > glycophosphatidylinositol (GPI) anchor addition > GPI pre-assembly > mannosyltransferase-I complex > alpha-1,4-mannosyltransferase component PIG-M
Lolium perenne, MapMan bin assignment (PLAZA 5.0)

Identifier: 18.3.4.1.3.1
Parent bin: Protein modification > lipidation > glycophosphatidylinositol (GPI) anchor addition > GPI pre-assembly > mannosyltransferase-I complex

Genes assigned to this bin (1):
- V3.Lp_chr6_0G11102
